Organism: Physcomitrium patens
Source: MapMan bin assignment (PLAZA 5.0)

Genes assigned to this bin (1):
- LOC112292496 (tonoplast dicarboxylate transporter)

MapMan bin: Solute transport > carrier-mediated transport > IT superfamily > DASS family > di-/tricarboxylate transporter (TDT)
Identifier: 24.2.7.1.1
Parent bin: Solute transport > carrier-mediated transport > IT superfamily > DASS family
